XMP biosynthesis via de novo pathway in Longibacter salinarum

Class: Purine metabolism. Proteins placed by automatic annotation (unreviewed entries).

Sub-pathway: XMP from IMP
Step 1 of 1: IMP dehydrogenase (EC 1.1.1.205). Genes: guaB (CRI94_01985, A0A2A8D2H3)
  IMP + NAD(+) + H2O = XMP + NADH + H(+) [RHEA:11708]
